4-aminobutanoate degradation in Tolypocladium ophioglossoides CBS 100239

Class: Amino-acid degradation. Proteins placed by automatic annotation (unreviewed entries).

Member: succinate-semialdehyde dehydrogenase (NAD(+)) (EC 1.2.1.24); succinate-semialdehyde dehydrogenase [NAD(P)(+)] (EC 1.2.1.16); succinate-semialdehyde dehydrogenase (NADP(+)) (EC 1.2.1.79). Genes: TOPH_04003 (A0A0L0NBI7)
  succinate semialdehyde + NAD(+) + H2O = succinate + NADH + 2 H(+) [RHEA:13217]
  succinate semialdehyde + NADP(+) + H2O = succinate + NADPH + 2 H(+) [RHEA:13213]
